Organism: Glycine max
Source: MapMan bin assignment (MapMan store resource 533)

Genes assigned to this bin (3):
- LOC100796135 (ribosome biogenesis protein BRX1-like)
- LOC100797218 (ribosome biogenesis protein BRX1 homolog 1)
- LOC100797887 (ribosome biogenesis protein BRX1-like)

MapMan bin: Protein biosynthesis > ribosome biogenesis > rRNA biosynthesis > ITS1 rRNA removal > assembly factor (BRIX1)
Identifier: 17.1.1.8.1
Parent bin: Protein biosynthesis > ribosome biogenesis > rRNA biosynthesis > ITS1 rRNA removal
